Organism: Sequoiadendron giganteum
Source: MapMan bin assignment (PLAZA 5.0)

Genes assigned to this bin (1):
- SEGI_39556

MapMan bin: RNA biosynthesis > DNA-dependent RNA polymerase (Pol) complexes > Pol I-V shared regulatory components > subunit 12
Identifier: 15.1.6.10
Parent bin: RNA biosynthesis > DNA-dependent RNA polymerase (Pol) complexes > Pol I-V shared regulatory components
